CTP biosynthesis via salvage pathway in Trichococcus patagoniensis

Class: Pyrimidine metabolism. Proteins placed by automatic annotation (unreviewed entries).

Sub-pathway: CTP from cytidine
Step 1 of 3: uridine/cytidine kinase (EC 2.7.1.48). Genes: C8U37_108121 (A0A2T5IL73)
  uridine + ATP = UMP + ADP + H(+) [RHEA:16825]
  cytidine + ATP = CMP + ADP + H(+) [RHEA:24674]
Step 1 of 3: uridine/cytidine kinase (EC 2.7.1.48). Genes: udk (C8U37_101188, A0A2T5IRA3)
  cytidine + ATP = CMP + ADP + H(+) [RHEA:24674]
  uridine + ATP = UMP + ADP + H(+) [RHEA:16825]
